RNA polymerase - Quercus suber (cork oak)
KEGG pathway qsu03020
Organism: Quercus suber (cork oak) (Eukaryotes > Plants > Eudicots > Beech family)
Projected from a reference pathway through KEGG orthologs, so not all of it need apply to this organism.
Class: Genetic Information Processing > Transcription

## Genes
  112005225: DNA-directed RNA polymerase II subunit RPB2 [K03010; EC 2.7.7.6]
  112022802: DNA-directed RNA polymerase II subunit 1 [K03006; EC 2.7.7.6]
  112017983: DNA-directed RNA polymerases II, IV and V subunit 11 [K03008]
  112038787: DNA-directed RNA polymerases IV and V subunit 4-like [K03012]
  112007314: DNA-directed RNA polymerase II subunit 4 [K03012]
  112033951: DNA-directed RNA polymerases IV and V subunit 4-like isoform X1 [K03012]
  112038797: DNA-directed RNA polymerases IV and V subunit 4-like isoform X1 [K03012]
  112036272: DNA-directed RNA polymerase II subunit RPB7 [K03015]
  112007307: DNA-directed RNA polymerases II, IV and V subunit 9A [K03017]
  112005992: DNA-directed RNA polymerase III subunit 2 isoform X1 [K03021; EC 2.7.7.6]
  112028217: DNA-directed RNA polymerase III subunit 1 [K03018; EC 2.7.7.6]
  112012125: DNA-directed RNA polymerases I and III subunit RPAC2 [K03020]
  111993856: DNA-directed RNA polymerases I and III subunit RPAC1 isoform X1 [K03027]
  111998987: DNA-directed RNA polymerase III subunit RPC3 isoform X1 [K03023]
  112001605: uncharacterized protein LOC112001605 [K03023]
  111985509: uncharacterized protein LOC111985509 isoform X1 [K03026]
  112032037: uncharacterized protein LOC112032037 [K03026]
  112005111: DNA-directed RNA polymerase III subunit RPC5 [K14721]
  112033976: DNA-directed RNA polymerase III subunit RPC6-like [K03025]
  111983281: DNA-directed RNA polymerase III subunit rpc6 [K03025]
  112035551: DNA-directed RNA polymerase III subunit rpc6-like [K03025]
  112036640: uncharacterized protein LOC112036640 [K03024]
  112021106: DNA-directed RNA polymerase III subunit RPC7-like isoform X1 [K03024]
  111988963: DNA-directed RNA polymerase III subunit RPC8 isoform X1 [K03022]
  112012384: uncharacterized protein LOC112012384 [K25304]
  111983255: DNA-directed RNA polymerase III subunit RPC10-like [K03019]
  112008798: DNA-directed RNA polymerase I subunit 2 [K03002; EC 2.7.7.6]
  112015726: DNA-directed RNA polymerase I subunit 1 [K02999; EC 2.7.7.6]
  112003473: DNA-directed RNA polymerase I subunit rpa49 [K03005]
  112011791: DNA-directed RNA polymerases II and IV subunit 5A-like [K03013]
  111994726: DNA-directed RNA polymerase V subunit 5A-like [K03013]
  111996790: DNA-directed RNA polymerases II and IV subunit 5A [K03013]
  111991753: DNA-directed RNA polymerase V subunit 5A [K03013]
  111991635: DNA-directed RNA polymerase V subunit 5A-like [K03013]
  112028277: DNA-directed RNA polymerases II and IV subunit 5A-like [K03013]
  112028278: DNA-directed RNA polymerases II and IV subunit 5A-like [K03013]
  111984560: DNA-directed RNA polymerases II and IV subunit 5A-like [K03013]
  111984587: DNA-directed RNA polymerases II and IV subunit 5A-like [K03013]
  111999619: DNA-directed RNA polymerases II and IV subunit 5A-like isoform X1 [K03013]
  112020245: DNA-directed RNA polymerases I, II, and III subunit RPABC2-like [K03014]
  112004341: DNA-directed RNA polymerases II, IV and V subunit 6A-like [K03014]
  112033914: DNA-directed RNA polymerases II, IV and V subunit 6A-like [K03014]
  112012711: DNA-directed RNA polymerases II, IV and V subunit 8B-like [K03016]
  112023590: DNA-directed RNA polymerases II, IV and V subunit 8B-like [K03016]
  111991900: DNA-directed RNA polymerases II, IV and V subunit 12 [K03009]
  112038271: DNA-directed RNA polymerases II, IV and V subunit 12 [K03009]
  112034004: DNA-directed RNA polymerases I, II, and III subunit RPABC5 [K03007]
  112024906: DNA-directed RNA polymerases I, II, and III subunit RPABC5-like [K03007]
  112035690: DNA-directed RNA polymerase IV subunit 1-like [K16250; EC 2.7.7.6]
  112003836: DNA-directed RNA polymerase IV subunit 1 isoform X1 [K16250; EC 2.7.7.6]
  111984290: DNA-directed RNA polymerase V subunit 1 [K16251; EC 2.7.7.6]
  112011615: DNA-directed RNA polymerases IV and V subunit 2-like [K16252; EC 2.7.7.6]
  111994499: DNA-directed RNA polymerase V subunit 7-like [K16253]
  111994506: DNA-directed RNA polymerase V subunit 7-like [K16253]
  112027486: DNA-directed RNA polymerase V subunit 7-like [K16253]
